Pathway: Glutathione metabolism - Aquisalimonas sp. 2447
KEGG pathway nax00480
Organism: Aquisalimonas sp. 2447 (Prokaryotes > Bacteria > other Gammaproteobacteria > Aquisalimonas)
Derived from the reference map by orthology, which does not show that the pathway is active here.
Class: Metabolism > Metabolism of other amino acids

Glutathione biosynthesis, glutamate => glutathione (module M00118, complete in this genome)
Step 1: L-Glutamate => gamma-L-Glutamyl-L-cysteine. ATP + L-Glutamate + L-Cysteine <=> ADP + Orthophosphate + gamma-L-Glutamyl-L-cysteine (R00894, EC 6.3.2.2). Catalysed by glutamate---cysteine ligase: HC341_03440.
Step 2: gamma-L-Glutamyl-L-cysteine => Glutathione. ATP + gamma-L-Glutamyl-L-cysteine + Glycine <=> ADP + Orthophosphate + Glutathione (R00497, EC 6.3.2.3). Catalysed by glutathione synthase: gshB (HC341_02540).

Further reactions
* 5-Oxoproline => L-Glutamate. ATP + 5-Oxoproline + 2 H2O <=> ADP + Orthophosphate + L-Glutamate (R00251, EC 3.5.2.9). Catalysed by 5-oxoprolinase (ATP-hydrolysing): HC341_15565.
* NADPH + Glutathione disulfide => NADP+ + Glutathione. 2 Glutathione + NADP+ <=> Glutathione disulfide + NADPH + H+ (R00115, EC 1.8.1.7). Catalysed by glutathione reductase (NADPH): gorA (HC341_00900).
* Glutathione => Cys-Gly + L-Glutamate. Glutathione + H2O <=> Cys-Gly + L-Glutamate (R00494, EC 3.4.19.13). Catalysed by gamma-glutamyltranspeptidase / glutathione hydrolase: ggt (HC341_17465).
* Cys-Gly => Glycine + L-Cysteine. Cys-Gly + H2O <=> L-Cysteine + Glycine (R00899, EC 3.4.11.1, 3.4.11.2). Catalysed by leucyl aminopeptidase: HC341_12965; aminopeptidase N: pepN (HC341_10295).
* Glutathione + L-Amino acid => (5-L-Glutamyl)-L-amino acid + Cys-Gly. Glutathione + L-Amino acid <=> Cys-Gly + (5-L-Glutamyl)-L-amino acid (R01262, EC 2.3.2.2). Catalysed by gamma-glutamyltranspeptidase / glutathione hydrolase: ggt.
* RX + Glutathione => R-S-Glutathione. RX + Glutathione <=> Halide + R-S-Glutathione (R03522, EC 2.5.1.18). Catalysed by glutathione S-transferase: HC341_05050, HC341_09140.
* R-S-Glutathione => R-S-Cysteinylglycine + L-Glutamate. R-S-Glutathione + H2O <=> R-S-Cysteinylglycine + L-Glutamate (R03916, EC 2.3.2.2). Catalysed by gamma-glutamyltranspeptidase / glutathione hydrolase: ggt.
* R-S-Cysteinylglycine => S-Substituted L-cysteine + Glycine. R-S-Cysteinylglycine + H2O <=> S-Substituted L-cysteine + Glycine (R04951, EC 3.4.11.1, 3.4.11.2). Catalysed by leucyl aminopeptidase: HC341_12965; aminopeptidase N: pepN.
* Glutathione <=> Cys-Gly + 5-Oxoproline (R11861, EC 4.3.2.7). Catalysed by glutathione-specific gamma-glutamylcyclotransferase: HC341_03085.
* NADP+ => NADPH. Isocitrate + NADP+ <=> 2-Oxoglutarate + CO2 + NADPH + H+ (R00267, EC 1.1.1.42). Catalysed by isocitrate dehydrogenase: icd (HC341_17360), HC341_06525.
* Putrescine => Spermidine. S-Adenosylmethioninamine + Putrescine <=> 5'-Methylthioadenosine + Spermidine (R01920, EC 2.5.1.16). Catalysed by spermidine synthase: speE (HC341_00620), HC341_09255, HC341_13975.
* Cadaverine => Aminopropylcadaverine. S-Adenosylmethioninamine + Cadaverine <=> 5'-Methylthioadenosine + Aminopropylcadaverine (R08359, EC 2.5.1.16). Catalysed by spermidine synthase: speE, HC341_09255, HC341_13975.

Modules complete in this genome
* Glutathione biosynthesis, glutamate => glutathione (M00118)
